Pathway: Vitamin B6 metabolism - Geminocystis sp. NIES-3708
KEGG pathway gee00750
Organism: Geminocystis sp. NIES-3708 (Prokaryotes > Bacteria > Cyanobacteriota > Geminocystis)
The steps and any description are KEGG's general ones. This genome's genes are matched to them by orthology.
Class: Metabolism > Metabolism of cofactors and vitamins

Reactions:
  3-Amino-2-oxopropyl phosphate => Pyridoxine phosphate. 3-Amino-2-oxopropyl phosphate + 1-Deoxy-D-xylulose 5-phosphate <=> Pyridoxine phosphate + Orthophosphate + 2 H2O (R05838, EC 2.6.99.2). Catalysed by pyridoxine 5-phosphate synthase: GM3708_2411.
  Pyridoxine phosphate => Pyridoxal phosphate. Pyridoxine phosphate + Oxygen <=> Hydrogen peroxide + Pyridoxal phosphate (R00278, EC 1.4.3.5). Catalysed by pyridoxamine 5'-phosphate oxidase: GM3708_3188, GM3708_870.
  O-Phospho-4-hydroxy-L-threonine => 4-Hydroxy-L-threonine. O-Phospho-4-hydroxy-L-threonine + H2O <=> 4-Hydroxy-L-threonine + Orthophosphate (R05086, EC 4.2.3.1). Catalysed by threonine synthase: GM3708_3089, GM3708_3421.
  Pyridoxine <=> Pyridoxal. Pyridoxine + NADP+ <=> Pyridoxal + NADPH + H+ (R01708, EC 1.1.1.65). Catalysed by pyridoxine 4-dehydrogenase: GM3708_3464.
  Pyridoxine <=> Pyridoxal. Pyridoxine + Oxygen <=> Pyridoxal + Hydrogen peroxide (R01711, EC 1.4.3.5). Catalysed by pyridoxamine 5'-phosphate oxidase: GM3708_3188, GM3708_870.
  Pyridoxamine phosphate => Pyridoxal phosphate. Pyridoxamine phosphate + H2O + Oxygen <=> Pyridoxal phosphate + Ammonia + Hydrogen peroxide (R00277, EC 1.4.3.5). Catalysed by pyridoxamine 5'-phosphate oxidase: GM3708_3188, GM3708_870.
  Pyridoxamine <=> Pyridoxal. Pyridoxamine + H2O + Oxygen <=> Pyridoxal + Ammonia + Hydrogen peroxide (R01710, EC 1.4.3.5). Catalysed by pyridoxamine 5'-phosphate oxidase: GM3708_3188, GM3708_870.
